Chondroitin sulfate biosynthesis in Hydatigera taeniaeformis

Class: Glycan metabolism. Proteins placed by automatic annotation (unreviewed entries).

Member: protein xylosyltransferase (EC 2.4.2.26). Genes: TTAC_LOCUS7203 (A0A0R3X1V3)
  L-seryl-[protein] + UDP-alpha-D-xylose = 3-O-(beta-D-xylosyl)-L-seryl-[protein] + UDP + H(+) [RHEA:50192]
